One subsystem of EMBL GEMs Nonlabens spongiae JCM 13191, a genome-scale metabolic model of Nonlabens spongiae JCM 13191: 88 reactions and 39 genes.
The model file names no subsystems; reactions are grouped by the subsystem or pathway that their identifiers have in BiGG, VMH, KEGG or MetaCyc, so a group may be only a fragment of its pathway.

1. Adenylate kinase, EC 2.7.4.3
   AMP + ATP <=> 2 ADP  (cytosol)
   Genes: WP_085768207.1

2. Adentylate kinase (GTP), EC 2.7.4.4
   AMP + GTP <=> ADP + GDP  (cytosol)
   Genes: WP_085767350.1 or WP_085768207.1

3. Ap4A synthetase, EC 2.7.7
   2 ATP + H+ => P1,P4-Bis(5'-adenosyl) tetraphosphate + Diphosphate  (cytosol)
   Genes: WP_085766683.1

4. Ap4A hydrolase, EC 3.6.1.41
   P1,P4-Bis(5'-adenosyl) tetraphosphate + H2O => 2 ADP + 2 H+  (cytosol)

5. ATP amine hydrolysis (spontaneous), EC 3.5.4.18
   ATP + H+ + H2O => ITP + Ammonium  (cytosol)
   Genes: none (spontaneous)

6. Adentylate kinase (ITP)
   AMP + ITP <=> ADP + IDP  (cytosol)
   Genes: WP_085768207.1

7. Nucleoside-triphosphatase (ITP), EC 3.6.1.5
   H2O + ITP => H+ + IDP + Phosphate  (cytosol)
   Genes: WP_085767526.1

8. Nucleoside triphosphate pyrophosphorylase (itp), EC 3.6.1.8
   H2O + ITP => H+ + IMP + Diphosphate  (cytosol)
   Genes: WP_085766248.1 or WP_085766422.1

9. 5'-nucleotidase (IMP), EC 3.1.3.5
   H2O + IMP => Inosine + Phosphate  (cytosol)
   Genes: WP_085766632.1

10. Purine-nucleoside phosphorylase (Inosine), EC 2.4.2.15
   Inosine + Phosphate <=> Hypoxanthine + Alpha-D-Ribose 1-phosphate  (cytosol)
   Genes: WP_085766525.1 or WP_085767496.1

11. Hypoxanthine dehydrogenase, EC 1.17.1.4
   H2O + Hypoxanthine + Nicotinamide adenine dinucleotide => H+ + Nicotinamide adenine dinucleotide - reduced + Xanthine  (cytosol)

12. Purine-nucleoside phosphorylase (Xanthosine), EC 2.4.2.1
   Phosphate + Xanthosine <=> Alpha-D-Ribose 1-phosphate + Xanthine  (cytosol)
   Genes: WP_085766525.1 or WP_085767496.1

13. Purine-nucleoside phosphorylase (Adenosine), EC 2.4.2.1
   Adenosine + Phosphate <=> Adenine + Alpha-D-Ribose 1-phosphate  (cytosol)
   Genes: WP_085766525.1 or WP_085767496.1

14. Adenine phosphoribosyltransferase, EC 2.4.2.8
   Adenine + 5-Phospho-alpha-D-ribose 1-diphosphate => AMP + Diphosphate  (cytosol)
   Genes: WP_085765988.1

15. Purine-nucleoside phosphorylase (Deoxyadenosine), EC 2.4.2.1
   Deoxyadenosine + Phosphate <=> 2-Deoxy-D-ribose 1-phosphate + Adenine  (cytosol)
   Genes: WP_085766525.1 or WP_085767496.1

16. Deoxyuridine phosphorylase, EC 2.4.2.4
   Deoxyuridine + Phosphate <=> 2-Deoxy-D-ribose 1-phosphate + Uracil  (cytosol)
   Genes: WP_085767496.1 or WP_085767719.1

17. Purine-nucleoside phosphorylase (Deoxyguanosine), EC 2.4.2.4
   Deoxyguanosine + Phosphate <=> 2-Deoxy-D-ribose 1-phosphate + Guanine  (cytosol)
   Genes: WP_085766525.1 or WP_085767496.1

18. Purine-nucleoside phosphorylase (Deoxyinosine), EC 2.4.2.4
   Deoxyinosine + Phosphate <=> 2-Deoxy-D-ribose 1-phosphate + Hypoxanthine  (cytosol)
   Genes: WP_085766525.1 or WP_085767496.1

19. Thymidine phosphorylase, EC 2.4.2.4
   Phosphate + Thymidine <=> 2-Deoxy-D-ribose 1-phosphate + Thymine  (cytosol)
   Genes: WP_085767719.1

20. Purine-nucleoside phosphorylase (Guanosine), EC 2.4.2.15
   Guanosine + Phosphate <=> Guanine + Alpha-D-Ribose 1-phosphate  (cytosol)
   Genes: WP_085766525.1 or WP_085767496.1

21. Uracil phosphoribosyltransferase, EC 2.4.2.9
   5-Phospho-alpha-D-ribose 1-diphosphate + Uracil => Diphosphate + UMP  (cytosol)
   Genes: WP_085765372.1 or WP_085766597.1

22. 5'-nucleotidase (UMP), EC 3.1.3.5
   H2O + UMP => Phosphate + Uridine  (cytosol)
   Genes: WP_085766632.1 or WP_085766633.1 or WP_085766795.1

23. Uridine kinase  ATPUridine, EC 2.7.1.48
   ATP + Uridine => ADP + H+ + UMP  (cytosol)
   Genes: WP_085766313.1

24. UMP kinase, EC 2.7.4.4
   ATP + UMP <=> ADP + UDP  (cytosol)
   Genes: WP_085765463.1 or WP_085767598.1

25. Uridine kinase (GTP:Uridine), EC 2.7.1.48
   GTP + Uridine => GDP + H+ + UMP  (cytosol)
   Genes: WP_085766313.1

26. Cytosine deaminase, EC 3.5.4.1
   Cytosine + H+ + H2O => Ammonium + Uracil  (cytosol)
   Genes: WP_085767016.1

27. Cytidylate kinase (CMP), EC 2.7.4.25
   ATP + CMP <=> ADP + CDP  (cytosol)
   Genes: WP_085765463.1

28. Nucleoside-diphosphate kinase (ATP:CDP), EC 2.7.4.6
   ATP + CDP <=> ADP + CTP  (cytosol)
   Genes: WP_085765719.1

29. Nucleoside-triphosphatase (CTP), EC 3.6.1.5
   CTP + H2O => CDP + H+ + Phosphate  (cytosol)
   Genes: WP_085767526.1

30. Pyruvate kinase(4), EC 2.7.1.40
   CDP + H+ + Phosphoenolpyruvate => CTP + Pyruvate  (cytosol)
   Genes: WP_085767645.1

31. Nucleoside triphosphate pyrophosphorylase (ctp), EC 3.6.1.8
   CTP + H2O => CMP + H+ + Diphosphate  (cytosol)
   Genes: WP_085766422.1 or WP_085766803.1

32. Ribonucleoside triphosphate reductase  CTP, EC 1.17.4.2
   CTP + Reduced thioredoxin => DCTP + H2O + Oxidized thioredoxin  (cytosol)
   Genes: WP_085766467.1

33. Nucleoside-diphosphate kinase (ATP:dCDP), EC 2.7.4.6
   ATP + DCDP <=> ADP + DCTP  (cytosol)
   Genes: WP_085765719.1

34. Nucleoside triphosphate pyrophosphorylase (dctp), EC 3.6.1.65
   DCTP + H2O => DCMP + H+ + Diphosphate  (cytosol)
   Genes: WP_085766422.1 or WP_085766803.1

35. Cytidylate kinase (dCMP), EC 2.7.4.25
   ATP + DCMP <=> ADP + DCDP  (cytosol)
   Genes: WP_085765463.1

36. 5'-nucleotidase (dCMP), EC 3.1.3.89
   DCMP + H2O => Deoxycytidine + Phosphate  (cytosol)
   Genes: WP_085766633.1

37. Deoxycytidine deaminase, EC 3.5.4.5
   Deoxycytidine + H+ + H2O => Deoxyuridine + Ammonium  (cytosol)
   Genes: WP_085767208.1

38. Deoxyuridine kinase (ATP:Deoxyuridine), EC 2.7.1.21
   ATP + Deoxyuridine => ADP + DUMP + H+  (cytosol)
   Genes: WP_085768242.1

39. 5'-nucleotidase (dUMP), EC 3.1.3.89
   DUMP + H2O => Deoxyuridine + Phosphate  (cytosol)
   Genes: WP_085766633.1 or WP_085766795.1

40. Thymidylate synthase, EC 2.1.1.45
   DUMP + 5,10-Methylenetetrahydrofolate => 7,8-Dihydrofolate + DTMP  (cytosol)
   Genes: WP_085767893.1

41. DTMP kinase, EC 2.7.4.9
   ATP + DTMP <=> ADP + DTDP  (cytosol)

42. Nucleoside-diphosphate kinase (ATP:dTDP), EC 2.7.4.6
   ATP + DTDP <=> ADP + DTTP  (cytosol)
   Genes: WP_085765719.1

43. Nucleoside triphosphate pyrophosphorylase (dttp), EC 3.6.1.19
   DTTP + H2O => DTMP + H+ + Diphosphate  (cytosol)
   Genes: WP_085766422.1

44. 5'-nucleotidase (dTMP), EC 3.1.3.89
   DTMP + H2O => Phosphate + Thymidine  (cytosol)
   Genes: WP_085766633.1 or WP_085766795.1

45. Thymidine kinase (ATP:thymidine), EC 2.7.1.21
   ATP + Thymidine => ADP + DTMP + H+  (cytosol)
   Genes: WP_085768242.1

46. Uridylate kinase (dUMP), EC 2.7.4.9
   ATP + DUMP <=> ADP + DUDP  (cytosol)
   Genes: WP_085765463.1

47. Nucleoside-diphosphate kinase (ATP:dUDP), EC 2.7.4.6
   ATP + DUDP <=> ADP + DUTP  (cytosol)
   Genes: WP_085765719.1

48. DUTP diphosphatase, EC 3.6.1.23
   DUTP + H2O => DUMP + H+ + Diphosphate  (cytosol)
   Genes: WP_085766422.1 or WP_085767121.1

49. Ribonucleoside-diphosphate reductase (CDP), EC 1.17.4.1
   CDP + Reduced thioredoxin => DCDP + H2O + Oxidized thioredoxin  (cytosol)
   Genes: WP_085767077.1 or WP_085767140.1 or WP_085767600.1

50. Diguanylate cyclase
   2 GTP => 2 Diphosphate + Cyclic diguanosine monophosphate  (cytosol)
   Genes: WP_085766618.1 or WP_085766712.1 or WP_085766800.1

51. GTP amine hydrolysis (spontaneous)
   GTP + H+ + H2O => Ammonium + XTP  (cytosol)
   Genes: none (spontaneous)

52. Nucleoside triphosphate pyrophosphorylase (xtp), EC 3.6.1.66
   H2O + XTP => H+ + Diphosphate + Xanthosine 5'-phosphate  (cytosol)
   Genes: WP_085766248.1

53. Linear diguanylate phosphodiesterase
   H2O + 5-Phosphoguanylyl(3->5)guanosine => 2 GMP + H+  (cytosol)

54. Guanylate kinase (GMP:ATP), EC 2.7.4.8
   ATP + GMP <=> ADP + GDP  (cytosol)
   Genes: WP_085767350.1

55. 5'-nucleotidase (GMP), EC 3.1.3.5
   GMP + H2O => Guanosine + Phosphate  (cytosol)
   Genes: WP_085766632.1 or WP_085766633.1

56. Nucleoside-diphosphate kinase (ATP:GDP), EC 2.7.4.6
   ATP + GDP <=> ADP + GTP  (cytosol)
   Genes: WP_085765719.1

57. Nucleoside-diphosphate kinase (ATP:UDP), EC 2.7.4.6
   ATP + UDP <=> ADP + UTP  (cytosol)
   Genes: WP_085765719.1

58. Nucleoside triphosphate pyrophosphorylase (utp), EC 3.6.1.8
   H2O + UTP => H+ + Diphosphate + UMP  (cytosol)
   Genes: WP_085766422.1

59. Ribonucleoside triphosphate reductase  UTP, EC 1.17.4.2
   Reduced thioredoxin + UTP => DUTP + H2O + Oxidized thioredoxin  (cytosol)
   Genes: WP_085766467.1

60. Nicotinate-nucleotide adenylyltransferase, EC 2.7.7.18
   ATP + H+ + Nicotinate D-ribonucleotide <=> Deamino-NAD+ + Diphosphate  (cytosol)
   Genes: WP_085767351.1

61. 5'-nucleotidase (CMP), EC 3.1.3.91
   CMP + H2O => Cytidine + Phosphate  (cytosol)
   Genes: WP_085766632.1 or WP_085766633.1 or WP_085767659.1

62. Cytidine deaminase, EC 3.5.4.5
   Cytidine + H+ + H2O => Ammonium + Uridine  (cytosol)
   Genes: WP_085767208.1

63. ATP:cytidine 5'-phosphotransferase, EC 2.7.1.48
   ATP + Cytidine => ADP + CMP + H+  (cytosol)
   Genes: WP_085766313.1

64. Cytidine kinase (GTP), EC 2.7.1.48
   Cytidine + GTP => CMP + GDP + H+  (cytosol)
   Genes: WP_085766313.1

65. 5'-nucleotidase (AMP), EC 3.1.3.5
   AMP + H2O => Adenosine + Phosphate  (cytosol)
   Genes: WP_085766632.1 or WP_085766633.1 or WP_085767659.1

66. Adenosine kinase, EC 2.7.1.74
   Adenosine + ATP => ADP + AMP + H+  (cytosol)
   Genes: WP_085767130.1 or WP_085767637.1 or WP_085768207.1

67. Nucleoside-triphosphatase (GTP), EC 3.6.5.6
   GTP + H2O => GDP + H+ + Phosphate  (cytosol)
   Genes: WP_085767526.1

68. Nucleoside triphosphate pyrophosphorylase (gtp), EC 3.6.1.8
   GTP + H2O => GMP + H+ + Diphosphate  (cytosol)
   Genes: WP_085766422.1

69. Nucleoside triphosphate pyrophosphorylase (atp), EC 3.6.1.8
   ATP + H2O => AMP + H+ + Diphosphate  (cytosol)
   Genes: WP_085766422.1

70. Pyruvate kinase(2), EC 2.7.1.40
   H+ + Phosphoenolpyruvate + UDP => Pyruvate + UTP  (cytosol)
   Genes: WP_085767645.1

71. Pyruvate kinase(3), EC 2.7.1.40
   GDP + H+ + Phosphoenolpyruvate => GTP + Pyruvate  (cytosol)
   Genes: WP_085767645.1

72. Ribonucleoside-diphosphate reductase (ADP), EC 1.17.4.1
   ADP + Reduced thioredoxin => DADP + H2O + Oxidized thioredoxin  (cytosol)
   Genes: WP_085767077.1 or WP_085767140.1 or WP_085767600.1

73. Deoxyadenylate kinase, EC 2.7.4.3
   ATP + DAMP <=> ADP + DADP  (cytosol)
   Genes: WP_085766453.1 or WP_085768207.1

74. Nucleoside-diphosphate kinase (ATP:dADP), EC 2.7.4.6
   ATP + DADP <=> ADP + DATP  (cytosol)
   Genes: WP_085765719.1

75. DATP amine hydrolysis (spontaneous)
   DATP + H+ + H2O => DITP + Ammonium  (cytosol)
   Genes: none (spontaneous)

76. Nucleoside triphosphate pyrophosphorylase (ditp), EC 3.6.1.66
   DITP + H2O => DIMP + H+ + Diphosphate  (cytosol)
   Genes: WP_085766248.1 or WP_085766422.1

77. 5'-nucleotidase (dIMP)
   DIMP + H2O => Deoxyinosine + Phosphate  (cytosol)

78. Nucleoside triphosphate pyrophosphorylase (datp), EC 3.6.1.19
   DATP + H2O => DAMP + H+ + Diphosphate  (cytosol)
   Genes: WP_085766422.1

79. 5'-nucleotidase (dAMP), EC 3.1.3.89
   DAMP + H2O => Deoxyadenosine + Phosphate  (cytosol)
   Genes: WP_085766633.1

80. Ribonucleoside-diphosphate reductase (GDP), EC 1.17.4.1
   GDP + Reduced thioredoxin => DGDP + H2O + Oxidized thioredoxin  (cytosol)
   Genes: WP_085767077.1 or WP_085767140.1 or WP_085767600.1

81. Deoxyguanylate kinase (dGMP:ATP), EC 2.7.4.8
   ATP + DGMP <=> ADP + DGDP  (cytosol)
   Genes: WP_085767350.1

82. Nucleoside-diphosphate kinase (ATP:dGDP), EC 2.7.4.6
   ATP + DGDP <=> ADP + DGTP  (cytosol)
   Genes: WP_085765719.1

83. Nucleoside triphosphate pyrophosphorylase (dgtp), EC 3.6.1.19
   DGTP + H2O => DGMP + H+ + Diphosphate  (cytosol)
   Genes: WP_085766422.1

84. 5'-nucleotidase (dGMP), EC 3.1.3.89
   DGMP + H2O => Deoxyguanosine + Phosphate  (cytosol)
   Genes: WP_085766633.1

85. Nucleoside triphosphate tripolyhydrolase, EC 3.1.5.1
   DGTP + H2O => Deoxyguanosine + Inorganic triphosphate  (cytosol)
   Genes: WP_085767012.1

86. Ribonucleoside-diphosphate reductase (UDP), EC 1.17.4.1
   Reduced thioredoxin + UDP => DUDP + H2O + Oxidized thioredoxin  (cytosol)
   Genes: WP_085767077.1 or WP_085767140.1 or WP_085767600.1

87. Ribonucleoside triphosphate reductase  ATP, EC 1.17.4.2
   ATP + Reduced thioredoxin => DATP + H2O + Oxidized thioredoxin  (cytosol)
   Genes: WP_085766467.1

88. Ribonucleoside triphosphate reductase  GTP, EC 1.17.4.2
   GTP + Reduced thioredoxin => DGTP + H2O + Oxidized thioredoxin  (cytosol)
   Genes: WP_085766467.1

Subsystem: Nucleotide Salvage Pathway